Glutathione metabolism in Stieleria neptunia

Class: Sulfur metabolism. Proteins placed by automatic annotation (unreviewed entries).

Member: gamma-glutamyltransferase (EC 2.3.2.2); glutathione gamma-glutamate hydrolase (EC 3.4.19.13). Genes: ggt (Enr13x_39050, A0A518HT91)
  an N-terminal (5-L-glutamyl)-[peptide] + an alpha-amino acid = 5-L-glutamyl amino acid + an N-terminal L-alpha-aminoacyl-[peptide] [RHEA:23904]
  an S-substituted glutathione + H2O = an S-substituted L-cysteinylglycine + L-glutamate [RHEA:59468]
  glutathione + H2O = L-cysteinylglycine + L-glutamate [RHEA:28807]
